Organism: Calamus simplicifolius
Source: MapMan bin assignment (PLAZA 5.0)

Genes assigned to this bin (5):
CALSI_Maker00032288, CALSI_Maker00012537, CALSI_Maker00018918, CALSI_Maker00019410, CALSI_Maker00009535

MapMan bin: Protein homeostasis > ubiquitin-proteasome system > ubiquitin-fold protein conjugation > ubiquitin conjugation (ubiquitylation) > ubiquitin-ligase E3 activities > RING-domain E3 ligase activities > E3 ubiquitin ligase (DA2)
Identifier: 19.2.2.1.4.3.6
Parent bin: Protein homeostasis > ubiquitin-proteasome system > ubiquitin-fold protein conjugation > ubiquitin conjugation (ubiquitylation) > ubiquitin-ligase E3 activities > RING-domain E3 ligase activities
